A KEGG organism pathway
Organism: Mycolicibacter hiberniae (Prokaryotes > Bacteria > Actinomycetota > Mycolicibacter)
Genes are placed on KEGG's reference pathway by orthology. The organism may not use every step.

[Genes]
- ligA (MHIB_21740): DNA ligase A [K01972; EC 6.5.1.2]
- MHIB_35770: replicative DNA helicase [K02314; EC 5.6.2.3]
- dnaG (MHIB_10240): DNA primase [K02316; EC 2.7.7.101]
- polA (MHIB_12350): DNA polymerase I [K02335; EC 2.7.7.7]
- dnaE1 (MHIB_16310): DNA-directed DNA polymerase [K02337; EC 2.7.7.7]
- dnaN (MHIB_36290): DNA polymerase III subunit beta [K02338; EC 2.7.7.7]
- MHIB_09550: hypothetical protein [K02340; EC 2.7.7.7]
- MHIB_31910: DNA polymerase [K02341; EC 2.7.7.7]
- MHIB_11560: hypothetical protein [K02342; EC 2.7.7.7]
- MHIB_37800: DNA polymerase III subunit epsilon [K02342; EC 2.7.7.7]
- rnhA (MHIB_26630): ribonuclease H [K03469; EC 3.1.26.4]
- rnhB (MHIB_20630): ribonuclease HII [K03470; EC 3.1.26.4]
- MHIB_11030: bifunctional RNase H/acid phosphatase [K22316; EC 3.1.26.4, 3.1.3.73]

This pathway is DNA replication - Mycolicibacter hiberniae.
KEGG pathway mhib03030
Class: Genetic Information Processing > Replication and repair
